MapMan bin: Lipid metabolism > lipid trafficking > endoplasmic reticulum-plastid lipid transfer > phospholipid transverse translocation > phospholipid scramblase
Species: Eragrostis curvula
Database: MapMan bin assignment (PLAZA 5.0)
Identifier: 5.8.2.1.2
Parent bin: Lipid metabolism > lipid trafficking > endoplasmic reticulum-plastid lipid transfer > phospholipid transverse translocation

Genes assigned to this bin (1):
- EJB05_39439
